Organism: Salvia bowleyana
Source: MapMan bin assignment (PLAZA 5.0)

Genes assigned to this bin (2):
- SalBow7G2009
- SalBow1G3276

MapMan bin: Protein translocation > peroxisome > importomer translocation system > receptor monoubiquitination system > membrane anchor component Pex22
Identifier: 23.4.1.3.3
Parent bin: Protein translocation > peroxisome > importomer translocation system > receptor monoubiquitination system
